Pathway: Riboflavin metabolism - Roseimicrobium sp. ORNL1
KEGG pathway roo00740
Organism: Roseimicrobium sp. ORNL1 (Prokaryotes > Bacteria > Verrucomicrobiota > Roseimicrobium)
Genes are placed on KEGG's reference pathway by orthology. The organism may not use every step.
Class: Metabolism > Metabolism of cofactors and vitamins

Riboflavin biosynthesis, plants and bacteria, GTP => riboflavin/FMN/FAD (module M00125, partly present)
1) GTP => 2,5-Diamino-6-(5-phospho-D-ribosylamino)pyrimidin-4(3H)-one. GTP + 4 H2O <=> Formate + 2,5-Diamino-6-(5-phospho-D-ribosylamino)pyrimidin-4(3H)-one + 2 Orthophosphate (R00425, EC 3.5.4.25). Catalysed by 3,4-dihydroxy 2-butanone 4-phosphate synthase / GTP cyclohydrolase II: G5S37_14440.
2) 2,5-Diamino-6-(5-phospho-D-ribosylamino)pyrimidin-4(3H)-one => 5-Amino-6-(5'-phosphoribosylamino)uracil. 2,5-Diamino-6-(5-phospho-D-ribosylamino)pyrimidin-4(3H)-one + H2O <=> 5-Amino-6-(5'-phosphoribosylamino)uracil + Ammonia (R03459, EC 3.5.4.26). Catalysed by diaminohydroxyphosphoribosylaminopyrimidine deaminase / 5-amino-6-(5-phosphoribosylamino)uracil reductase: ribD (G5S37_28065).
3) 5-Amino-6-(5'-phosphoribosylamino)uracil => 5-Amino-6-(5'-phospho-D-ribitylamino)uracil. 5-Amino-6-(5'-phospho-D-ribitylamino)uracil + NADP+ <=> 5-Amino-6-(5'-phosphoribosylamino)uracil + NADPH + H+ (R03458, EC 1.1.1.193). Catalysed by diaminohydroxyphosphoribosylaminopyrimidine deaminase / 5-amino-6-(5-phosphoribosylamino)uracil reductase: ribD.
4) 5-Amino-6-(5'-phospho-D-ribitylamino)uracil => 5-Amino-6-(1-D-ribitylamino)uracil. Reaction R07280. No gene is listed for this step.
5) New starting compound: D-Ribulose 5-phosphate => L-3,4-Dihydroxybutan-2-one 4-phosphate. D-Ribulose 5-phosphate <=> L-3,4-Dihydroxybutan-2-one 4-phosphate + Formate (R07281, EC 4.1.99.12). Catalysed by 3,4-dihydroxy 2-butanone 4-phosphate synthase / GTP cyclohydrolase II: G5S37_14440.
6) 5-Amino-6-(1-D-ribitylamino)uracil + L-3,4-Dihydroxybutan-2-one 4-phosphate => 6,7-Dimethyl-8-(D-ribityl)lumazine. 5-Amino-6-(1-D-ribitylamino)uracil + L-3,4-Dihydroxybutan-2-one 4-phosphate <=> 6,7-Dimethyl-8-(D-ribityl)lumazine + 2 H2O + Orthophosphate (R04457, EC 2.5.1.78). Catalysed by 6,7-dimethyl-8-ribityllumazine synthase: ribH (G5S37_14445).
7) 6,7-Dimethyl-8-(D-ribityl)lumazine => Riboflavin. 2 6,7-Dimethyl-8-(D-ribityl)lumazine <=> Riboflavin + 5-Amino-6-(1-D-ribitylamino)uracil (R00066, EC 2.5.1.9). Catalysed by riboflavin synthase: G5S37_30020.
8) Riboflavin => FMN. ATP + Riboflavin <=> ADP + FMN (R00549, EC 2.7.1.26). Catalysed by riboflavin kinase / FMN adenylyltransferase: G5S37_16485.
9) FMN => FAD. ATP + FMN <=> Diphosphate + FAD (R00161, EC 2.7.7.2). Catalysed by riboflavin kinase / FMN adenylyltransferase: G5S37_16485.

Further reactions
* FMN => Riboflavin. FMN + H2O <=> Riboflavin + Orthophosphate (R00548, EC 3.1.3.2). Catalysed by tartrate-resistant acid phosphatase type 5: G5S37_23520.
* Dimethylallyl diphosphate => Dimethylallyl phosphate. Dimethylallyl diphosphate + H2O <=> Dimethylallyl phosphate + Orthophosphate (R12896, EC 3.6.1.-). Catalysed by ADP-ribose diphosphatase: G5S37_04735.
